GDP-alpha-D-mannose biosynthesis in Microbotryum silenes-dioicae

Class: Nucleotide-sugar biosynthesis. Proteins placed by automatic annotation (unreviewed entries).

Sub-pathway: alpha-D-mannose 1-phosphate from D-fructose 6-phosphate
Step 1 of 2: mannose-6-phosphate isomerase (EC 5.3.1.8). Genes: BQ5605_C013g07121 (BQ5605_C013G07121, A0A2X0LV55)
  D-mannose 6-phosphate = D-fructose 6-phosphate [RHEA:12356]
Step 2 of 2: phosphomannomutase (EC 5.4.2.8). Genes: BQ5605_C021g09397 (BQ5605_C021G09397, A0A2X0MNR9), BQ5605_C021g09398 (BQ5605_C021G09398, A0A2X0MPB7)
  alpha-D-mannose 1-phosphate = D-mannose 6-phosphate [RHEA:11140]

Sub-pathway: GDP-alpha-D-mannose from alpha-D-mannose 1-phosphate (GTP route)
Step 1 of 1: mannose-1-phosphate guanylyltransferase (EC 2.7.7.13). Genes: BQ5605_C016g08128 (BQ5605_C016G08128, A0A2X0LVK2), BQ5605_C002g01468 (BQ5605_C002G01468, A0A2X0P1P8)
  alpha-D-mannose 1-phosphate + GTP + H(+) = GDP-alpha-D-mannose + diphosphate [RHEA:15229]
